# Cellular respiration > oxidative phosphorylation > NADH dehydrogenase complex > non-core modules > component CAL

Organism: Secale cereale
Source: MapMan bin assignment (PLAZA 5.0)

Genes assigned to this bin (1):
- GWHGASIY031937

Identifier: 2.4.1.4.11
Parent bin: Cellular respiration > oxidative phosphorylation > NADH dehydrogenase complex > non-core modules
